Organism: Alkalidesulfovibrio alkalitolerans DSM 16529. Proteins placed by automatic annotation (unreviewed entries).

Sub-pathway: L-serine from 3-phospho-D-glycerate
Step 3 of 3: phosphoserine phosphatase (EC 3.1.3.3). Genes: dsat_0896 (S7T3A5)
  O-phospho-D-serine + H2O = D-serine + phosphate [RHEA:24873]
  O-phospho-L-serine + H2O = L-serine + phosphate [RHEA:21208]

Pathway: L-serine biosynthesis (amino-acid biosynthesis) in Alkalidesulfovibrio alkalitolerans DSM 16529.
